Glycerol degradation via glycerol kinase pathway in Flavobacterium omnivorum

Class: Polyol metabolism. Proteins placed by automatic annotation (unreviewed entries).

Sub-pathway: sn-glycerol 3-phosphate from glycerol
Step 1 of 1: glycerol kinase (EC 2.7.1.30). Genes: glpK (SAMN04488062_10716, A0A1G8C1Y5)
  glycerol + ATP = sn-glycerol 3-phosphate + ADP + H(+) [RHEA:21644]
